[NiFe] hydrogenase maturation in Actinacidiphila glaucinigra

Class: Protein modification. Proteins placed by automatic annotation (unreviewed entries).

Member. Genes: SAMN05216252_12234 (A0A239LZI9)
  C-terminal L-cysteinyl-[HypE protein] + carbamoyl phosphate + ATP + H2O = C-terminal S-carboxamide-L-cysteinyl-[HypE protein] + AMP + phosphate + diphosphate + H(+) [RHEA:55636]
